Organism: Halpernia frigidisoli. Proteins placed by automatic annotation (unreviewed entries).

Member: 3-hydroxyacyl-CoA dehydrogenase (EC 1.1.1.35). Genes: SAMN05443292_0799 (A0A1I3E097)
  a (3S)-3-hydroxyacyl-CoA + NAD(+) = a 3-oxoacyl-CoA + NADH + H(+) [RHEA:22432]

Pathway: fatty acid beta-oxidation (lipid metabolism) in Halpernia frigidisoli.
